Pathway: Carbon fixation pathways in prokaryotes - Pseudomonas tructae
KEGG pathway ptk00720
Organism: Pseudomonas tructae (Prokaryotes > Bacteria > other Gammaproteobacteria > Pseudomonas)
Projected from a reference pathway through KEGG orthologs, so not all of it need apply to this organism.
Class: Metabolism > Energy metabolism

Reductive citrate cycle (Arnon-Buchanan cycle) (module M00173, partly present)
1) Acetyl-CoA => Pyruvate. Reaction R01196 or R10866. No gene is listed for this step.
2) Pyruvate => Phosphoenolpyruvate. ATP + Pyruvate + H2O <=> AMP + Phosphoenolpyruvate + Orthophosphate (R00199, EC 2.7.9.2). Catalysed by pyruvate, water dikinase: EXN22_19350.
3) Phosphoenolpyruvate => Oxaloacetate. Orthophosphate + Oxaloacetate <=> H2O + Phosphoenolpyruvate + CO2 (R00345, EC 4.1.1.31). Catalysed by phosphoenolpyruvate carboxylase: EXN22_07255.
* Alternative to steps 2-3: Pyruvate => Oxaloacetate. ATP + Pyruvate + HCO3- <=> ADP + Orthophosphate + Oxaloacetate (R00344, EC 6.4.1.1). Catalysed by pyruvate carboxylase subunit A: EXN22_01245; pyruvate carboxylase subunit B: oadA (EXN22_01240).
4) Oxaloacetate => (S)-Malate. (S)-Malate + NAD+ <=> Oxaloacetate + NADH + H+ (R00342, EC 1.1.1.37). Catalysed by malate dehydrogenase: EXN22_13150.
5) (S)-Malate <=> Fumarate. (S)-Malate <=> Fumarate + H2O (R01082, EC 4.2.1.2). Catalysed by fumarate hydratase, class I: EXN22_22365; fumarate hydratase, class II: EXN22_06400, EXN22_20510.
6) Fumarate <=> Succinate. Quinone + Succinate <=> Hydroquinone + Fumarate (R02164, EC 1.3.5.1). Catalysed by succinate dehydrogenase flavoprotein subunit: EXN22_09970; succinate dehydrogenase iron-sulfur subunit: EXN22_09975; succinate dehydrogenase cytochrome b subunit: sdhC (EXN22_09960); succinate dehydrogenase membrane anchor subunit: sdhD (EXN22_09965).
7) Succinate => Succinyl-CoA. ATP + Succinate + CoA <=> ADP + Orthophosphate + Succinyl-CoA (R00405, EC 6.2.1.5). Catalysed by succinyl-CoA synthetase alpha subunit: sucD (EXN22_10000); succinyl-CoA synthetase beta subunit: EXN22_09995.
8) Succinyl-CoA => 2-Oxoglutarate. Reaction R01197. No gene is listed for this step.
9) 2-Oxoglutarate => Isocitrate. Isocitrate + NADP+ <=> 2-Oxoglutarate + CO2 + NADPH + H+ (R00267, EC 1.1.1.42). Catalysed by isocitrate dehydrogenase: EXN22_11075, EXN22_11080.
10) Isocitrate => cis-Aconitate. Isocitrate <=> cis-Aconitate + H2O (R01900, EC 4.2.1.3). Catalysed by aconitate hydratase: acnA (EXN22_19050); aconitate hydratase 2 / 2-methylisocitrate dehydratase: acnB (EXN22_18385).
11) cis-Aconitate => Citrate. Citrate <=> cis-Aconitate + H2O (R01325, EC 4.2.1.3). Catalysed by aconitate hydratase: acnA; aconitate hydratase 2 / 2-methylisocitrate dehydratase: acnB.
12) Citrate => (3S)-Citryl-CoA. Reaction R01322. No gene is listed for this step.
13) (3S)-Citryl-CoA => Oxaloacetate + Acetyl-CoA. Reaction R00354. No gene is listed for this step.

Further reactions
* Acetyl-CoA => Malonyl-CoA. ATP + Acetyl-CoA + HCO3- <=> ADP + Orthophosphate + Malonyl-CoA (R00742, EC 6.4.1.2). Catalysed by acetyl-CoA carboxylase, biotin carboxylase subunit: accC (EXN22_04470); acetyl-CoA carboxylase carboxyl transferase subunit alpha: EXN22_07490; acetyl-CoA carboxylase carboxyl transferase subunit beta: EXN22_19590; acetyl-CoA carboxylase biotin carboxyl carrier protein: EXN22_04475.
* Acetoacetyl-CoA => Acetyl-CoA. 2 Acetyl-CoA <=> CoA + Acetoacetyl-CoA (R00238, EC 2.3.1.9). Catalysed by acetyl-CoA C-acetyltransferase: EXN22_04650, EXN22_10455, EXN22_12815, EXN22_12975, EXN22_23785.
* 10-Formyltetrahydrofolate => 5,10-Methenyltetrahydrofolate. 5,10-Methenyltetrahydrofolate + H2O <=> 10-Formyltetrahydrofolate + H+ (R01655, EC 3.5.4.9). Catalysed by methylenetetrahydrofolate dehydrogenase (NADP+) / methenyltetrahydrofolate cyclohydrolase: folD (EXN22_10235).
* 5,10-Methenyltetrahydrofolate => 5,10-Methylenetetrahydrofolate. 5,10-Methylenetetrahydrofolate + NADP+ <=> 5,10-Methenyltetrahydrofolate + NADPH (R01220, EC 1.5.1.5). Catalysed by methylenetetrahydrofolate dehydrogenase (NADP+) / methenyltetrahydrofolate cyclohydrolase: folD.
* 5,10-Methylenetetrahydrofolate => 5-Methyltetrahydrofolate. 5-Methyltetrahydrofolate + NAD+ <=> 5,10-Methylenetetrahydrofolate + NADH + H+ (R07168, EC 1.5.1.54). Catalysed by methylenetetrahydrofolate reductase (NADH): metF (EXN22_03590).
* Acetyl-CoA <=> Acetyl phosphate. Acetyl-CoA + Orthophosphate <=> CoA + Acetyl phosphate (R00230, EC 2.3.1.8). Catalysed by phosphate acetyltransferase: EXN22_05615.
* Acetate => Acetyl-CoA. ATP + Acetate + CoA <=> AMP + Diphosphate + Acetyl-CoA (R00235, EC 6.2.1.1). Catalysed by acetyl-CoA synthetase: acs (EXN22_08855), EXN22_10445, acs (EXN22_23775).
